Base excision repair - Glycocaulis abyssi
KEGG pathway gaby03410
Organism: Glycocaulis abyssi (Prokaryotes > Bacteria > Alphaproteobacteria > Glycocaulis)
Projected from a reference pathway through KEGG orthologs, so not all of it need apply to this organism.
Only part of this genome's gene assignments is listed here.
Class: Genetic Information Processing > Replication and repair

## Genes
  ligA (AB6B38_00325): DNA ligase (NAD+) [K01972; EC 6.5.1.2]
  polA (AB6B38_11680): DNA polymerase I [K02335; EC 2.7.7.7]
  mutY (AB6B38_06355): A/G-specific adenine glycosylase [K03575; EC 3.2.2.31]
  recJ (AB6B38_03370): single-stranded-DNA-specific exonuclease [K07462; EC 3.1.-.-]
  mutM (AB6B38_13965): formamidopyrimidine-DNA glycosylase [K10563; EC 3.2.2.23, 4.2.99.18]
  nth (AB6B38_09750): endonuclease III [K10773; EC 3.2.2.-, 4.2.99.18]
